# Protein biosynthesis > organelle machinery > translation initiation > initiation factor (IF-2)

Organism: Dioscorea dumetorum
Source: MapMan bin assignment (PLAZA 5.0)

Genes assigned to this bin (4):
- DDU272G0356
- DDU317G0008
- DDU366G0019
- DDU407G0126

Identifier: 17.7.3.3
Parent bin: Protein biosynthesis > organelle machinery > translation initiation
